A KEGG organism pathway
Organism: Mycolicibacterium mucogenicum (Prokaryotes > Bacteria > Actinomycetota > Mycolicibacterium)
Derived from the reference map by orthology, which does not show that the pathway is active here.
Only part of this genome's gene assignments is listed here.

Genes
ligA (C1S78_010505): DNA ligase (NAD+) [K01972; EC 6.5.1.2]
dnaE (C1S78_013860): DNA polymerase III subunit alpha [K02337; EC 2.7.7.7]
dnaN (C1S78_000010): DNA polymerase III subunit beta [K02338; EC 2.7.7.7]

Name of this pathway: Mismatch repair - Mycolicibacterium mucogenicum
KEGG pathway mmuc03430
Class: Genetic Information Processing > Replication and repair
